Menaquinone biosynthesis in Limimaricola cinnabarinus

Class: Quinol/quinone metabolism. Proteins placed by automatic annotation (unreviewed entries).

Sub-pathway: menaquinol from 1,4-dihydroxy-2-naphthoate
Step 2 of 2: demethylmenaquinone methyltransferase (EC 2.1.1.163); 2-methoxy-6-polyprenyl-1,4-benzoquinol methylase (EC 2.1.1.201). Genes: ubiE (CJ301_06270, A0A2G1MI11)
  a 2-demethylmenaquinol + S-adenosyl-L-methionine = a menaquinol + S-adenosyl-L-homocysteine + H(+) [RHEA:42640]
  a 2-methoxy-6-(all-trans-polyprenyl)benzene-1,4-diol + S-adenosyl-L-methionine = a 5-methoxy-2-methyl-3-(all-trans-polyprenyl)benzene-1,4-diol + S-adenosyl-L-homocysteine + H(+) [RHEA:28286]
